Organism: Scleropages formosus. Proteins placed by automatic annotation (unreviewed entries).

Sub-pathway: acetoacetate from (S)-3-hydroxy-3-methylglutaryl-CoA
Step 1 of 1: hydroxymethylglutaryl-CoA lyase (EC 4.1.3.4). Genes: hmgcll1 (A0A8C9RNN1), hmgcl (A0A8C9SGK5)
  (3S)-3-hydroxy-3-methylglutaryl-CoA = acetoacetate + acetyl-CoA [RHEA:24404]

Pathway: (S)-3-hydroxy-3-methylglutaryl-CoA degradation (metabolic intermediate metabolism) in Scleropages formosus.
